EMBL GEMs Tepidibacter formicigenes DSM 15518: Cofactor and Prosthetic Group Biosynthesis
Organism: Tepidibacter formicigenes DSM 15518
86 reactions and 69 genes.
The model file names no subsystems; reactions are grouped by the subsystem or pathway that their identifiers have in BiGG, VMH, KEGG or MetaCyc, so a group may be only a fragment of its pathway.

1. 4-amino-4-deoxychorismate synthase (ADCS), EC 2.6.1.85
   Chorismate + L-Glutamine => 4-amino-4-deoxychorismate + L-Glutamate  (cytosol)
   Genes: WP_072888852.1 and WP_072888854.1

2. 4-aminobenzoate synthase (ADCL), EC 4.1.3.38
   4-amino-4-deoxychorismate => 4-Aminobenzoate + H+ + Pyruvate  (cytosol)
   Genes: WP_072887242.1 or WP_072888850.1

3. Dihydropteroate synthase (DHPS2), EC 2.5.1.15
   4-Aminobenzoate + 6-hydroxymethyl-dihydropterin pyrophosphate => Dihydropteroate + Diphosphate  (cytosol)
   Genes: WP_072888845.1

4. Dihydrofolate synthase (DHFS), EC 6.3.2.17
   ATP + Dihydropteroate + L-Glutamate => ADP + 7,8-Dihydrofolate + H+ + Phosphate  (cytosol)
   Genes: WP_072887137.1

5. Dihydrofolate reductase (DHFR), EC 1.5.1.3
   7,8-Dihydrofolate + H+ + NADPH <=> NADP+ + 5,6,7,8-Tetrahydrofolate  (cytosol)

6. 1-deoxy-D-xylulose 5-phosphate synthase (DXPS), EC 2.2.1.7
   Glyceraldehyde 3-phosphate + H+ + Pyruvate => CO2 + 1-deoxy-D-xylulose 5-phosphate  (cytosol)
   Genes: WP_072887031.1

7. 1-deoxy-D-xylulose reductoisomerase (DXPRIi), EC 1.1.1.267
   1-deoxy-D-xylulose 5-phosphate + H+ + NADPH => 2-C-methyl-D-erythritol 4-phosphate + NADP+  (cytosol)
   Genes: WP_072886422.1

8. 2-C-methyl-D-erythritol 4-phosphate cytidylyltransferase (MEPCT), EC 2.7.7.60
   2-C-methyl-D-erythritol 4-phosphate + CTP + H+ => 4-(cytidine 5'-diphospho)-2-C-methyl-D-erythritol + Diphosphate  (cytosol)
   Genes: WP_072889257.1 or WP_072889363.1

9. 4-(cytidine 5'-diphospho)-2-C-methyl-D-erythritol kinase (CDPMEK), EC 2.7.1.148
   4-(cytidine 5'-diphospho)-2-C-methyl-D-erythritol + ATP => 2-phospho-4-(cytidine 5'-diphospho)-2-C-methyl-D-erythritol + ADP + H+  (cytosol)
   Genes: WP_072890396.1

10. 2-C-methyl-D-erythritol 2,4-cyclodiphosphate synthase (MECDPS), EC 4.6.1.12
   2-phospho-4-(cytidine 5'-diphospho)-2-C-methyl-D-erythritol => 2-C-methyl-D-erythritol 2,4-cyclodiphosphate + CMP  (cytosol)
   Genes: WP_072889360.1

11. 2C-methyl-D-erythritol 2,4 cyclodiphosphate dehydratase (MECDPDH2)
   2-C-methyl-D-erythritol 2,4-cyclodiphosphate + NADH => 1-hydroxy-2-methyl-2-(E)-butenyl 4-diphosphate + H2O + NAD+  (cytosol)
   Genes: WP_072886424.1

12. 1-hydroxy-2-methyl-2-(E)-butenyl 4-diphosphate reductase (dmpp) (DMPPS), EC 1.17.1.2
   H+ + 1-hydroxy-2-methyl-2-(E)-butenyl 4-diphosphate + NADH => Dimethylallyl diphosphate + H2O + NAD+  (cytosol)
   Genes: WP_072887630.1

13. Dimethylallyltranstransferase (DMATT), EC 2.5.1.1
   Dimethylallyl diphosphate + Isopentenyl diphosphate => Geranyl diphosphate + Diphosphate  (cytosol)
   Genes: WP_072887034.1

14. Geranyltranstransferase (GRTT), EC 2.5.1.10
   Geranyl diphosphate + Isopentenyl diphosphate => Farnesyl diphosphate + Diphosphate  (cytosol)
   Genes: WP_072887034.1

15. Octaprenyl pyrophosphate synthase (OCTDPS), EC 2.5.1.90
   Farnesyl diphosphate + 5 Isopentenyl diphosphate => All-trans-Octaprenyl diphosphate + 5 Diphosphate  (cytosol)

16. 1,4-dihydroxy-2-naphthoate octaprenyltransferase (DHNAOT4), EC 2.5.1.74
   1,4-Dihydroxy-2-naphthoate + H+ + All-trans-Octaprenyl diphosphate => 2-Demethylmenaquinol 8 + CO2 + Diphosphate  (cytosol)

17. S-adenosylmethione:2-demthylmenaquinole methyltransferase (menaquinone 8) (AMMQLT8), EC 2.1.1.163
   2-Demethylmenaquinol 8 + S-Adenosyl-L-methionine => S-Adenosyl-L-homocysteine + H+ + Menaquinol 8  (cytosol)
   Genes: WP_072887235.1

18. Undecaprenyl diphosphate synthase (UDCPDPS), EC 2.5.1, 2.5.1.31, 2.5.1.
   Farnesyl diphosphate + 8 Isopentenyl diphosphate => 8 Diphosphate + Undecaprenyl diphosphate  (cytosol)
   Genes: WP_072886420.1 or WP_072886838.1

19. 1-hydroxy-2-methyl-2-(E)-butenyl 4-diphosphate reductase (ipdp) (IPDPS), EC 1.17.1.2
   H+ + 1-hydroxy-2-methyl-2-(E)-butenyl 4-diphosphate + NADH => H2O + Isopentenyl diphosphate + NAD+  (cytosol)
   Genes: WP_072887630.1

20. Thiazole phosphate synthesis (THZPSN)
   ATP + L-Cysteine + 1-deoxy-D-xylulose 5-phosphate + L-Tyrosine => 4-Methyl-5-(2-phosphoethyl)-thiazole + L-Alanine + AMP + CO2 + H+ + H2O + Diphosphate + 4-Hydroxy-benzyl alcohol  (cytosol)
   Genes: WP_072886832.1 or WP_072890028.1 or (WP_072886834.1 and WP_072888399.1)

21. Thiamine-phosphate diphosphorylase (TMPPP), EC 2.5.1.3
   2-Methyl-4-amino-5-hydroxymethylpyrimidine diphosphate + 4-Methyl-5-(2-phosphoethyl)-thiazole + H+ => Diphosphate + Thiamin monophosphate  (cytosol)
   Genes: WP_072886826.1 or WP_072887533.1

22. Thiamine-phosphate kinase (TMPK), EC 2.7.4.16
   ATP + Thiamin monophosphate => ADP + Thiamine diphosphate  (cytosol)

23. Glutamyl-tRNA synthetase (GLUTRS), EC 6.1.1.24
   ATP + L-Glutamate + TRNA (Glu) => AMP + L-Glutamyl-tRNA(Glu) + Diphosphate  (cytosol)
   Genes: WP_072889352.1

24. Glutamyl-tRNA reductase (GLUTRR), EC 1.2.1.70
   L-Glutamyl-tRNA(Glu) + H+ + NADPH => L-Glutamate 1-semialdehyde + NADP+ + TRNA (Glu)  (cytosol)
   Genes: WP_072889778.1

25. Glutamate-1-semialdehyde aminotransferase (G1SAT), EC 5.4.3.8
   L-Glutamate 1-semialdehyde <=> 5-Amino-4-oxopentanoate  (cytosol)
   Genes: WP_072890853.1

26. Porphobilinogen synthase (PPBNGS), EC 4.2.1.24
   2 5-Amino-4-oxopentanoate => H+ + 2 H2O + Porphobilinogen  (cytosol)
   Genes: WP_072890850.1

27. Hydroxymethylbilane synthase (HMBS), EC 4.3.1.8
   H2O + 4 Porphobilinogen => Hydroxymethylbilane + 4 Ammonium  (cytosol)
   Genes: WP_072889774.1

28. Uroporphyrinogen-III synthase (UPP3S), EC 4.2.1.75
   Hydroxymethylbilane => H2O + Uroporphyrinogen III  (cytosol)
   Genes: WP_072889772.1

29. Uroporphyrinogen methyltransferase (UPP3MT), EC 2.1.1.107
   2 S-Adenosyl-L-methionine + Uroporphyrinogen III => 2 S-Adenosyl-L-homocysteine + Dihydrosirohydrochlorin + H+  (cytosol)
   Genes: WP_072889772.1

30. Sirohydrochlorin dehydrogenase (NAD) (SHCHD2), EC 1.3.1.76
   Dihydrosirohydrochlorin + NAD+ => H+ + NADH + Sirohydrochlorin  (cytosol)
   Genes: WP_072889776.1

31. Sirohydrochlorin ferrochelatase (SHCHF), EC 4.99.1.4
   Fe2+ + Sirohydrochlorin => 3 H+ + Siroheme  (cytosol)
   Genes: WP_072889776.1

32. Uroporphyrinogen decarboxylase (uroporphyrinogen III) (UPPDC1), EC 4.1.1.37
   4 H+ + Uroporphyrinogen III => 4 CO2 + Coproporphyrinogen III  (cytosol)

33. Coproporphyrinogen oxidase (O2 required) (CPPPGO), EC 1.3.3.3
   Coproporphyrinogen III + 2 H+ + O2 => 2 CO2 + 2 H2O + Protoporphyrinogen IX  (cytosol)
   Genes: WP_072887997.1 or WP_072889015.1

34. Protoporphyrinogen oxidase (aerobic) (PPPGO), EC 1.3.3.4
   1.5 O2 + Protoporphyrinogen IX => 3 H2O + Protoporphyrin  (cytosol)
   Genes: WP_072887895.1

35. Ferrochelatase (FCLT), EC 4.99.1.1
   Fe2+ + Protoporphyrin => 2 H+ + Protoheme  (cytosol)

36. 4-amino-2-methyl-5-phosphomethylpyrimidine synthetase (AMPMS2)
   5-amino-1-(5-phospho-D-ribosyl)imidazole + H2O + NAD+ => 4-Amino-2-methyl-5-phosphomethylpyrimidine + 2 Formate + 3 H+ + NADH  (cytosol)
   Genes: WP_072886828.1

37. Phosphomethylpyrimidine kinase (PMPK), EC 2.7.4.7
   4-Amino-2-methyl-5-phosphomethylpyrimidine + ATP => 2-Methyl-4-amino-5-hydroxymethylpyrimidine diphosphate + ADP  (cytosol)
   Genes: WP_072887531.1

38. Aspartate 1-decarboxylase (ASP1DC), EC 4.1.1.15
   L-Aspartate + H+ => Beta-Alanine + CO2  (cytosol)
   Genes: WP_072890119.1

39. Pantothenate synthase (PANTS), EC 6.3.2.1
   Beta-Alanine + ATP + (R)-Pantoate => AMP + H+ + (R)-Pantothenate + Diphosphate  (cytosol)
   Genes: WP_072890117.1

40. Pantothenate kinase (PNTK), EC 2.7.1.33
   ATP + (R)-Pantothenate => D-4'-Phosphopantothenate + ADP + H+  (cytosol)
   Genes: WP_072886983.1 or WP_072889922.1

41. Phosphopantothenate-cysteine ligase (PPNCL2), EC 6.3.2.5
   D-4'-Phosphopantothenate + CTP + L-Cysteine => N-((R)-4-Phosphopantothenoyl)-L-cysteine + CMP + H+ + Diphosphate  (cytosol)
   Genes: WP_072886720.1

42. Phosphopantothenoylcysteine decarboxylase (PPCDC), EC 4.1.1.36
   N-((R)-4-Phosphopantothenoyl)-L-cysteine + H+ => CO2 + Pantetheine 4'-phosphate  (cytosol)
   Genes: WP_072886720.1

43. Pantetheine-phosphate adenylyltransferase (PTPATi), EC 2.7.7.3
   ATP + H+ + Pantetheine 4'-phosphate => Dephospho-CoA + Diphosphate  (cytosol)
   Genes: WP_072886751.1

44. Dephospho-CoA kinase (DPCOAK), EC 2.7.1.24
   ATP + Dephospho-CoA => ADP + CoA + H+  (cytosol)
   Genes: WP_072886627.1

45. L-aspartate oxidase (ASPO6), EC 1.4.3.16
   L-Aspartate + O2 => H+ + Hydrogen peroxide + Iminoaspartate  (cytosol)

46. Quinolinate synthase (QULNS), EC 2.5.1.72
   Dihydroxyacetone phosphate + Iminoaspartate => 2 H2O + Phosphate + Quinolinate  (cytosol)
   Genes: WP_072889226.1

47. Nicotinate-nucleotide diphosphorylase (carboxylating) (NNDPR), EC 2.4.2.19
   2 H+ + 5-Phospho-alpha-D-ribose 1-diphosphate + Quinolinate => CO2 + Nicotinate D-ribonucleotide + Diphosphate  (cytosol)
   Genes: WP_072889224.1

48. Biotin synthase (BTS3r), EC 2.8.1.6
   Dethiobiotin + 2 Sulfur <=> Biotin + Hydrogen sulfide  (cytosol)
   Genes: WP_072890044.1

49. Biotin synthase (BTS4), EC 2.8.1.6
   S-Adenosyl-L-methionine + Dethiobiotin + Sulfur => Biotin + 5'-Deoxyadenosine + H+ + L-Methionine  (cytosol)
   Genes: WP_072886514.1

50. 5'-deoxyadenosine nuclosidase (5DOAN)
   5'-Deoxyadenosine + H2O => 5'-deoxyribose + Adenine  (cytosol)

51. 3,4-Dihydroxy-2-butanone-4-phosphate synthase (DB4PS), EC 4.1.99.12
   D-Ribulose 5-phosphate => 3,4-dihydroxy-2-butanone 4-phosphate + Formate + H+  (cytosol)
   Genes: WP_072889865.1

52. Riboflavin synthase (RBFSa), EC 2.5.1.78
   4-(1-D-Ribitylamino)-5-aminouracil + 3,4-dihydroxy-2-butanone 4-phosphate => 6,7-Dimethyl-8-(1-D-ribityl)lumazine + 2 H2O + Phosphate  (cytosol)
   Genes: WP_072889864.1

53. Riboflavin synthase (RBFSb), EC 2.5.1.9
   2 6,7-Dimethyl-8-(1-D-ribityl)lumazine => 4-(1-D-Ribitylamino)-5-aminouracil + Riboflavin  (cytosol)

54. Riboflavin kinase (RBFK), EC 2.7.1.26
   ATP + Riboflavin => ADP + FMN + H+  (cytosol)
   Genes: WP_084605346.1

55. FMN adenylyltransferase (FMNAT), EC 2.7.7.2
   ATP + FMN + H+ => FAD + Diphosphate  (cytosol)
   Genes: WP_084605346.1

56. Glutathione oxidoreductase (GTHOr), EC 1.8.1.7
   Oxidized glutathione + H+ + NADPH <=> 2 Reduced glutathione + NADP+  (cytosol)

57. GTP cyclohydrolase I (GTPCI), EC 3.5.4.16
   GTP + H2O => 2-Amino-4-hydroxy-6-(erythro-1,2,3-trihydroxypropyl)dihydropteridine triphosphate + Formate + H+  (cytosol)
   Genes: WP_072888505.1 or WP_072888846.1

58. Dihydroneopterin triphosphate pyrophosphatase (DNTPPA), EC 3.6.1.67
   2-Amino-4-hydroxy-6-(erythro-1,2,3-trihydroxypropyl)dihydropteridine triphosphate + H2O => Dihydroneopterin monophosphate + H+ + Diphosphate  (cytosol)
   Genes: WP_072886454.1 or WP_072886536.1 or WP_072886859.1

59. Dihydroneopterin monophosphate dephosphorylase (DNMPPA), EC 3.6.1.-
   Dihydroneopterin monophosphate + H2O => Dihydroneopterin + Phosphate  (cytosol)
   Genes: WP_072886454.1 or WP_072886536.1

60. Dihydroneopterin aldolase reversible (DHNPA2r), EC 4.1.2.25
   Dihydroneopterin <=> 6-hydroxymethyl dihydropterin + Glycolaldehyde  (cytosol)
   Genes: WP_072887875.1

61. 6-hydroxymethyl-dihydropterin pyrophosphokinase (HPPK2), EC 2.7.6.3
   6-hydroxymethyl dihydropterin + ATP => 6-hydroxymethyl-dihydropterin pyrophosphate + AMP + H+  (cytosol)
   Genes: WP_072888841.1

62. GTP cyclohydrolase II (25drapp) (GTPCII2), EC 3.5.4.25
   GTP + 3 H2O => 2,5-Diamino-6-(ribosylamino)-4-(3H)-pyrimidinone 5'-phosphate + Formate + 2 H+ + Diphosphate  (cytosol)
   Genes: WP_072889865.1

63. Diaminohydroxyphosphoribosylaminopryrimidine deaminase (25drapp) (DHPPDA2), EC 3.5.4.26
   2,5-Diamino-6-(ribosylamino)-4-(3H)-pyrimidinone 5'-phosphate + H+ + H2O => 5-Amino-6-(5'-phosphoribosylamino)uracil + Ammonium  (cytosol)

64. 5-amino-6-(5-phosphoribosylamino)uracil reductase (APRAUR), EC 1.1.1.193
   5-Amino-6-(5'-phosphoribosylamino)uracil + H+ + NADPH => 5-Amino-6-(5'-phosphoribitylamino)uracil + NADP+  (cytosol)
   Genes: WP_072889867.1

65. Pyrimidine phosphatase (PMDPHT), EC 3.1.3.-
   5-Amino-6-(5'-phosphoribitylamino)uracil + H2O => 4-(1-D-Ribitylamino)-5-aminouracil + Phosphate  (cytosol)

66. GTP diphosphokinase (GTPDPK), EC 2.7.6.5
   ATP + GTP => AMP + Guanosine 3'-diphosphate 5'-triphosphate + H+  (cytosol)
   Genes: WP_072888004.1 or WP_072888229.1

67. Guanosine 3'-diphosphate 5'-triphosphate 3'-diphosphatase (GDPTPDP), EC 3.1.7.2
   Guanosine 3'-diphosphate 5'-triphosphate + H2O => GTP + Diphosphate  (cytosol)

68. Hydroxymethylpyrimidine kinase (ATP) (HMPK1), EC 2.7.1.49
   4-Amino-5-hydroxymethyl-2-methylpyrimidine + ATP => 4-Amino-2-methyl-5-phosphomethylpyrimidine + ADP + H+  (cytosol)
   Genes: WP_072887531.1

69. 3-methyl-2-oxobutanoate hydroxymethyltransferase (MOHMT), EC 2.1.2.11
   3-Methyl-2-oxobutanoate + H2O + 5,10-Methylenetetrahydrofolate => 2-Dehydropantoate + 5,6,7,8-Tetrahydrofolate  (cytosol)
   Genes: WP_072890115.1

70. 2-dehydropantoate 2-reductase (DPR), EC 1.1.1.169
   2-Dehydropantoate + H+ + NADPH => NADP+ + (R)-Pantoate  (cytosol)
   Genes: WP_072886533.1

71. NAD diphosphatase (NADDP), EC 3.6.1.9
   H2O + NAD+ => AMP + 2 H+ + NMN  (cytosol)
   Genes: WP_072886471.1 or WP_072886859.1

72. NAD kinase (NADK), EC 2.7.1.23
   ATP + NAD+ => ADP + H+ + NADP+  (cytosol)
   Genes: WP_072888058.1

73. NAD synthase (nh3) (NADS1), EC 6.3.1.5
   ATP + Deamino-NAD+ + Ammonium => AMP + H+ + NAD+ + Diphosphate  (cytosol)
   Genes: WP_072889980.1

74. Nicotinamidase (NNAM), EC 3.5.1.19
   H2O + Nicotinamide => Nicotinate + Ammonium  (cytosol)
   Genes: WP_072886641.1

75. Naphthoate synthase (NPHS), EC 4.1.3.36
   O-Succinylbenzoyl-CoA => CoA + 1,4-Dihydroxy-2-naphthoate  (cytosol)

76. Octanoate non-lipoylated apo domain ligase (OCTNLL)
   ATP + H+ + Octanoate (n-C8:0) => AMP + Octanoate (protein bound) + Diphosphate  (cytosol)

77. Lipoate synthase (LIPOS)
   [4Fe-4S] iron-sulfur cluster + 2 S-Adenosyl-L-methionine + H+ + NAD+ + Octanoate (protein bound) => [2Fe-2S] iron-sulfur cluster + 2 5'-Deoxyadenosine + 2 Fe2+ + Lipoate (protein bound) + 2 L-Methionine + NADH  (cytosol)

78. Biotin synthase (BTS5)
   [2Fe-2S] iron-sulfur cluster + S-Adenosyl-L-methionine + Dethiobiotin => [2Fe-1S] desulfurated iron-sulfur cluster + Biotin + 5'-Deoxyadenosine + H+ + L-Methionine  (cytosol)
   Genes: WP_072886514.1

79. ISC [2Fe-2S] regeneration (I2FE2SR)
   [2Fe-1S] desulfurated iron-sulfur cluster + IscS with bound sulfur + IscU scaffold protein => 4 H+ + IscS sulfur acceptor protein + IscU with bound [2Fe-2S] cluster  (cytosol)
   Genes: WP_072888755.1 and WP_084605602.1

80. ISC Cysteine desulfuration (ICYSDS)
   L-Cysteine + IscS sulfur acceptor protein => L-Alanine + IscS with bound sulfur  (cytosol)
   Genes: WP_072888755.1

81. ISC [2Fe-2S] Synthesis II (I2FE2SS2)
   FADH2 + 2 Fe2+ + 2 IscS with bound sulfur + IscU with bound [2Fe-2S] cluster => FAD + 6 H+ + 2 IscS sulfur acceptor protein + IscU with two bound [2Fe-2S] clusters  (cytosol)
   Genes: WP_072888755.1 and WP_084605602.1

82. ISC [4Fe-4S] Reduction (I4FE4SR)
   FADH2 + 2 H+ + IscU with two bound [2Fe-2S] clusters => FAD + IscU with bound [4Fe-4S] cluster  (cytosol)
   Genes: WP_084605602.1 or (WP_072888755.1 and WP_084605602.1)

83. ISC [4Fe-4S] Transfer (I4FE4ST)
   4 H+ + IscU with bound [4Fe-4S] cluster => [4Fe-4S] iron-sulfur cluster + IscU scaffold protein  (cytosol)
   Genes: WP_072888755.1 and WP_084605602.1

84. ISC [2Fe-2S] Transfer (I2FE2ST)
   4 H+ + IscU with bound [2Fe-2S] cluster => [2Fe-2S] iron-sulfur cluster + IscU scaffold protein  (cytosol)
   Genes: WP_072888755.1 and WP_084605602.1

85. Pyridoxine 5-phosphate phosphatase (PDXPP), EC 3.1.3.74
   H2O + Pyridoxine 5'-phosphate => Phosphate + Pyridoxine  (cytosol)
   Genes: WP_072888126.1

86. Pyridoxine kinase (PYDXNK), EC 2.7.1.35
   ATP + Pyridoxine => ADP + H+ + Pyridoxine 5'-phosphate  (cytosol)

Genes: WP_072887242.1, WP_072888850.1, WP_072888852.1, WP_072888854.1, WP_072887235.1, WP_072886828.1, WP_072889867.1, WP_072890119.1, WP_072890044.1, WP_072886514.1, WP_072890396.1, WP_072887997.1, WP_072889015.1, WP_072889865.1, WP_072887137.1, WP_072887875.1, WP_072888845.1, WP_072887034.1, WP_072887630.1, WP_072886454.1, WP_072886536.1, WP_072886859.1, WP_072886627.1, WP_072886533.1, WP_072886422.1, WP_072887031.1, WP_084605346.1, WP_072890853.1, WP_072889778.1, WP_072889352.1, WP_072888505.1, WP_072888846.1, WP_072888004.1, WP_072888229.1, WP_072889774.1, WP_072887531.1, WP_072888841.1, WP_072888755.1, WP_084605602.1, WP_072886424.1, WP_072889360.1, WP_072889257.1, WP_072889363.1, WP_072890115.1, WP_072886471.1, WP_072888058.1, WP_072889980.1, WP_072886641.1, WP_072889224.1, WP_072890117.1, WP_072888126.1, WP_072886983.1, WP_072889922.1, WP_072890850.1, WP_072886720.1, WP_072887895.1, WP_072886751.1, WP_072889226.1, WP_072889864.1, WP_072889776.1, WP_072886832.1, WP_072890028.1, WP_072886834.1, WP_072888399.1, WP_072886826.1, WP_072887533.1, WP_072886420.1, WP_072886838.1, WP_072889772.1